ABA biosynthesis and mediated signaling

Organism: Theobroma cacao
Source: Plant Reactome R-TCA-3899368

Inferred computationally, by protein orthology, from the curated rice pathway; names of forms and residue numbers follow that pathway's proteins.

Part of: Hormone signaling, transport, and metabolism
Contains the pathways:
- Abscisic acid biosynthesis
- Abscisic acid (ABA) mediated signaling

Members (sub-pathways included) (19): TCM_000556, TCM_006995, TCM_007580, TCM_016116, TCM_029087, TCM_029468, TCM_029493, TCM_032343, TCM_037332, TCM_037599, TCM_041158, TCM_041159, TCM_041161, TCM_041162, TCM_041761, TCM_042400, TCM_042502, TCM_042503, TCM_042736